Thiamine diphosphate biosynthesis in Epilithonimonas xixisoli

Class: Cofactor biosynthesis. Proteins placed by automatic annotation (unreviewed entries).

Sub-pathway: thiamine diphosphate from thiamine phosphate
Step 1 of 1: thiamine-phosphate kinase (EC 2.7.4.16). Genes: thiL (B0I22_2261, A0A4R8IFW8)
  thiamine phosphate + ATP = thiamine diphosphate + ADP [RHEA:15913]
